EMBL GEMs Desulfonatronum thiosulfatophilum ASO4 2: Glycolysis / Gluconeogenesis
Organism: Desulfonatronum thiosulfatophilum ASO4 2
20 reactions and 32 genes.
The model file names no subsystems; reactions are grouped by the subsystem or pathway that their identifiers have in BiGG, VMH, KEGG or MetaCyc, so a group may be only a fragment of its pathway.

1. Alcohol dehydrogenase (ethanol, NADP), EC 1.1.1.1, 1.1.1.184, 1.1.1.2
   Ethanol + NADP+ <-> Acetaldehyde + H+ + NADPH  (cytosol)
   Genes: WP_092121481.1

2. Enolase, EC 4.2.1.11
   D-Glycerate 2-phosphate <-> H2O + Phosphoenolpyruvate  (cytosol)
   Genes: WP_092120518.1

3. Pyruvate kinase, EC 2.7.1.40
   ADP + H+ + Phosphoenolpyruvate -> ATP + Pyruvate  (cytosol)
   Genes: WP_092119222.1 or WP_092123545.1

4. L-lactate dehydrogenase, EC 1.1.1.27
   L-Lactate + NAD+ <-> H+ + NADH + Pyruvate  (cytosol)
   Genes: WP_092119765.1

5. Phosphoenolpyruvate synthase, EC 2.7.9.2
   ATP + H2O + Pyruvate -> AMP + 2 H+ + Phosphoenolpyruvate + Phosphate  (cytosol)
   Genes: WP_092119767.1 or WP_092123527.1

6. Fructose-bisphosphate aldolase, EC 4.1.2.13
   D-Fructose 1,6-bisphosphate <-> Dihydroxyacetone phosphate + Glyceraldehyde 3-phosphate  (cytosol)
   Genes: WP_092117398.1 or WP_092118598.1 or WP_092118730.1 or WP_092119972.1

7. Triose-phosphate isomerase, EC 5.3.1.1
   Dihydroxyacetone phosphate <-> Glyceraldehyde 3-phosphate  (cytosol)
   Genes: WP_092119809.1 or WP_092119812.1

8. Glyceraldehyde-3-phosphate dehydrogenase, EC 1.2.1.59
   Glyceraldehyde 3-phosphate + NAD+ + Phosphate <-> 3-Phospho-D-glyceroyl phosphate + H+ + NADH  (cytosol)
   Genes: WP_092117357.1 or WP_092118595.1

9. Glyceraldehyde-3-phosphate dehydrogenase (NAD(P)+) (phosphorylating), EC 1.2.1.59
   3-Phospho-D-glyceroyl phosphate + H+ + NADPH -> Glyceraldehyde 3-phosphate + NADP+ + Phosphate  (cytosol)
   Genes: WP_092117357.1 or WP_092118595.1

10. Phosphoglycerate kinase, EC 2.7.2.3
   3-Phospho-D-glycerate + ATP <-> 3-Phospho-D-glyceroyl phosphate + ADP  (cytosol)
   Genes: WP_092119809.1

11. Fructose-bisphosphatase, EC 3.1.3.11
   D-Fructose 1,6-bisphosphate + H2O -> D-Fructose 6-phosphate + Phosphate  (cytosol)
   Genes: WP_092118059.1 or WP_092118607.1

12. Glucose-6-phosphate isomerase, EC 5.3.1.9
   D-Glucose 6-phosphate <-> D-Fructose 6-phosphate  (cytosol)
   Genes: WP_092122427.1

13. Glycine-cleavage complex, EC 1.8.1.4
   NAD+ + Dihydrolipolprotein -> H+ + NADH + Lipoylprotein  (cytosol)
   Genes: WP_092116745.1

14. Hexokinase (D-glucose:ATP), EC 2.7.1.2
   ATP + D-Glucose -> ADP + D-Glucose 6-phosphate + H+  (cytosol)
   Genes: WP_092118706.1

15. Phosphoglycerate mutase, EC 5.4.2.12
   D-Glycerate 2-phosphate <-> 3-Phospho-D-glycerate  (cytosol)
   Genes: WP_092116353.1 or WP_092118231.1 or WP_092121853.1 or WP_092122011.1

16. 1,4-alpha-glucan branching enzyme (glycogen -> bglycogen), EC 2.4.1.18
   Glycogen -> Branching glycogen  (cytosol)
   Genes: WP_092121307.1

17. Glycogen debranching enzyme (bglycogen -> glycogen), EC 2.4.1.18
   Branching glycogen -> Glycogen  (cytosol)
   Genes: WP_092119529.1

18. Glycogen phosphorylase
   Glycogen + Phosphate -> D-Glucose 1-phosphate  (cytosol)
   Genes: WP_092116442.1 or WP_092121307.1 or WP_092122003.1 or WP_092122341.1

19. Glucose-1-phosphate adenylyltransferase, EC 2.7.7.27
   ATP + D-Glucose 1-phosphate + H+ -> ADPglucose + Diphosphate  (cytosol)
   Genes: WP_092120619.1

20. Glycogen synthase (ADPGlc), EC 2.4.1.21
   ADPglucose -> ADP + Glycogen + H+  (cytosol)
   Genes: WP_092118000.1 or WP_092123384.1

Genes: WP_092121481.1, WP_092120518.1, WP_092117398.1, WP_092118598.1, WP_092118730.1, WP_092119972.1, WP_092118059.1, WP_092118607.1, WP_092117357.1, WP_092118595.1, WP_092116745.1, WP_092121307.1, WP_092116442.1, WP_092122003.1, WP_092122341.1, WP_092118000.1, WP_092123384.1, WP_092119529.1, WP_092120619.1, WP_092118706.1, WP_092119765.1, WP_092122427.1, WP_092119809.1, WP_092116353.1, WP_092118231.1, WP_092121853.1, WP_092122011.1, WP_092119767.1, WP_092123527.1, WP_092119222.1, WP_092123545.1, WP_092119812.1